Pathway: Toll-like receptor signaling pathway
Species: Chlorocebus sabaeus
Database: Rat Genome Database Pathway Ontology annotations
Description: Toll-like receptors represent a large and the better understood family of pattern recognition receptors that sense an array of exogenous structures, and recent evidence shows they can also recognize defective endogenous molecules. The intracellular signaling cascades they set in motion lead to the expression of inflammatory mediators.
Identifier: PW:0000814
Parent terms: is a pattern recognition receptor mediated signaling pathway
Evidence codes: ISO sequence orthology

Genes annotated directly (32):
- LBP (lipopolysaccharide binding protein): ISO PMID:22119168
- RIPK1 (receptor interacting serine/threonine kinase 1): ISO PMID:21235323
- TLR3 (toll like receptor 3): ISO PMID:16973131; ISO PMID:21235323
- IRAK2 (interleukin 1 receptor associated kinase 2): ISO PMID:21235323
- TBK1 (TANK binding kinase 1): ISO PMID:21235323
- TAB1 (TGF-beta activated kinase 1 (MAP3K7) binding protein 1): ISO PMID:20940366
- IRAK1 (interleukin 1 receptor associated kinase 1): ISO PMID:21235323
- TAB3 (TGF-beta activated kinase 1 (MAP3K7) binding protein 3): ISO PMID:20940366
- TRAF6 (TNF receptor associated factor 6): ISO PMID:21235323
- TAB2 (TGF-beta activated kinase 1 (MAP3K7) binding protein 2): ISO PMID:20940366
- TLR7 (toll like receptor 7): ISO PMID:21235323
- MAP3K7 (mitogen-activated protein kinase kinase kinase 7): ISO PMID:21235323
- CD14 (CD14 molecule): ISO PMID:22119168
- TLR1 (toll like receptor 1): ISO PMID:16973131; ISO PMID:21235323
- IRAK3 (interleukin 1 receptor associated kinase 3): ISO PMID:28954388
- TLR4 (toll like receptor 4): ISO PMID:16973131; ISO PMID:21235323
- UBE2V1 (ubiquitin conjugating enzyme E2 V1): ISO PMID:21235323
- TIRAP (TIR domain containing adaptor protein): ISO PMID:21235323
- UNC93B1 (unc-93B1 regulator of TLR signaling): ISO PMID:21235323
- TLR2 (toll like receptor 2): ISO PMID:16973131; ISO PMID:21235323
- IRF3 (interferon regulatory factor 3): ISO PMID:21235323
- LY96 (lymphocyte antigen 96): ISO PMID:21741580
- TLR5 (toll like receptor 5): ISO PMID:16973131; ISO PMID:21235323
- TLR8 (toll like receptor 8): ISO PMID:21235323
- TRAF3 (TNF receptor associated factor 3): ISO PMID:21235323
- TLR6 (toll like receptor 6): ISO PMID:16973131; ISO PMID:21235323
- TICAM1 (TIR domain containing adaptor molecule 1): ISO PMID:21235323
- IRAK4 (interleukin 1 receptor associated kinase 4): ISO PMID:21235323
- MYD88 (MYD88 innate immune signal transduction adaptor): ISO PMID:21235323
- TRADD (TNFRSF1A associated via death domain): ISO PMID:21235323
- UBE2N (ubiquitin conjugating enzyme E2 N): ISO PMID:21235323
- TICAM2 (TIR domain containing adaptor molecule 2): ISO PMID:21235323
